Other glycan degradation - Nguyenibacter sp. L1
KEGG pathway ngu00511
Organism: Nguyenibacter sp. L1 (Prokaryotes > Bacteria > Alphaproteobacteria > Nguyenibacter)
Derived from the reference map by orthology, which does not show that the pathway is active here.
Class: Metabolism > Glycan biosynthesis and metabolism

[Genes]
* QN315_12150: family 20 glycosylhydrolase [K12373; EC 3.2.1.52]
* QN315_12860: family 20 glycosylhydrolase [K12373; EC 3.2.1.52]
